A KEGG organism pathway
Organism: Methanosarcina vacuolata (Prokaryotes > Archaea > Methanobacteriota > Methanosarcina)
Projected from a reference pathway through KEGG orthologs, so not all of it need apply to this organism.

## Reaction sequence 1 (genes listed for only part of it)
(1) D-Galactose => alpha-D-Galactose. Reaction R10619. No gene is listed for this step.
(2) alpha-D-Galactose => alpha-D-Galactose 1-phosphate. Reaction R01092. No gene is listed for this step.
(3) alpha-D-Galactose 1-phosphate + UDP-glucose <=> UDP-alpha-D-galactose + D-Glucose 1-phosphate. UDP-glucose + alpha-D-Galactose 1-phosphate <=> D-Glucose 1-phosphate + UDP-alpha-D-galactose (R00955, EC 2.7.7.12). Catalysed by UDPglucose--hexose-1-phosphate uridylyltransferase: MSVAZ_0640.
(4) UDP-alpha-D-galactose <=> UDP-glucose. UDP-glucose <=> UDP-alpha-D-galactose (R00291, EC 5.1.3.2). Catalysed by UDP-glucose 4-epimerase: MSVAZ_0150.

## Further reactions
* D-Glucose 1-phosphate <=> UDP-glucose. UTP + D-Glucose 1-phosphate <=> Diphosphate + UDP-glucose (R00289, EC 2.7.7.9). Catalysed by UTP--glucose-1-phosphate uridylyltransferase: MSVAZ_0151, MSVAZ_2202.
* D-Glucose 1-phosphate <=> alpha-D-Glucose 6-phosphate (R00959, EC 5.4.2.2). Catalysed by phosphomannomutase / phosphoglucomutase: MSVAZ_0320.

## Compounds on the reference map, across all species
UDP-glucose; D-Glucose; UDP-alpha-D-galactose; D-Fructose 6-phosphate; Sucrose; D-Fructose; D-Glucose 1-phosphate; Glycerone phosphate; Glycerol; D-Glyceraldehyde 3-phosphate; D-Galactose; myo-Inositol; D-Mannose; Lactose; alpha-D-Glucose; alpha-D-Galactose 1-phosphate; Raffinose; D-Glyceraldehyde; alpha-D-Glucose 6-phosphate; D-Sorbitol; D-Tagatose; D-Galactonate; alpha-D-Galactose; D-Tagatose 6-phosphate; D-Galactose 6-phosphate; N-Acetyl-D-galactosamine; 2-Dehydro-3-deoxy-D-galactonate; alpha-D-Galactosyl-(1->3)-1D-myo-inositol; 2-Dehydro-3-deoxy-6-phospho-D-galactonate; Stachyose; Galactitol; D-Galactosamine; D-Galactono-1,5-lactone; D-Galactono-1,4-lactone; UDP-alpha-D-galactofuranose; D-Tagatose 1,6-bisphosphate; Lactose 6'-phosphate; Melibiitol; Epimelibiose; 3-beta-D-Galactosyl-sn-glycerol; Melibiose; D-Gal alpha 1->6D-Gal alpha 1->6D-Glucose; Galactan; Galactitol 1-phosphate; N-Acetyl-D-galactosamine 6-phosphate; D-Galactosamine 6-phosphate

Name of this pathway: Galactose metabolism - Methanosarcina vacuolata
KEGG pathway mvc00052
Class: Metabolism > Carbohydrate metabolism

## Related pathways
* Glycolysis / Gluconeogenesis; Pentose phosphate pathway; Pentose and glucuronate interconversions; Fructose and mannose metabolism; Amino sugar and nucleotide sugar metabolism
